Organism: Massilia oculi. Proteins placed by automatic annotation (unreviewed entries).

Member: anhydro-N-acetylmuramic acid kinase (EC 2.7.1.170). Genes: anmK (DIR46_09790, A0A2S2DH77)
  1,6-anhydro-N-acetyl-beta-muramate + ATP + H2O = N-acetyl-D-muramate 6-phosphate + ADP + H(+) [RHEA:24952]
Member: N-acetylmuramic acid 6-phosphate etherase (EC 4.2.1.126). Genes: murQ (DIR46_14125, A0A2S2DK46)
  N-acetyl-D-muramate 6-phosphate + H2O = N-acetyl-D-glucosamine 6-phosphate + (R)-lactate [RHEA:26410]
Member: UDP-N-acetylmuramate L-alanyl-gamma-D-glutamyl-meso-2,6-diaminoheptanedioate ligase (EC 6.3.2.45). Genes: mpl (DIR46_17160, A0A2S2DKU3)
  UDP-N-acetyl-alpha-D-muramate + L-alanyl-gamma-D-glutamyl-meso-2,6-diaminopimelate + ATP = UDP-N-acetyl-alpha-D-muramoyl-L-alanyl-gamma-D-glutamyl-meso-2,6-diaminopimelate + ADP + phosphate + H(+) [RHEA:29563]

Pathway: peptidoglycan recycling (cell wall biogenesis) in Massilia oculi.
